S-adenosyl-L-methionine biosynthesis in Puia dinghuensis

Class: Amino-acid biosynthesis. Proteins placed by automatic annotation (unreviewed entries).

Sub-pathway: S-adenosyl-L-methionine from L-methionine
Step 1 of 1: methionine adenosyltransferase (EC 2.5.1.6). Genes: metK (GCM10011511_19910, A0A8J2XQW2)
  L-methionine + ATP + H2O = S-adenosyl-L-methionine + phosphate + diphosphate [RHEA:21080]
